Organism: Naegleria gruberi. Proteins placed by automatic annotation (unreviewed entries).

Other members. Genes: NAEGRDRAFT_79206 (D2VAE0)

Pathway: purine nucleoside salvage (purine metabolism) in Naegleria gruberi.
